Upstream protein: ACKR3
Organism: Homo sapiens
Modification: phosphorylation
Evidence: text mining, prediction, high-throughput screens or automatic expansion of pathway diagrams; not curated as such by hand; the effect may be indirect
Protein name: Atypical chemokine receptor 3

Proteins and sites reported downstream:
1. EGFR: Tyr1110 [REACH; PMID 26921391]